Organism: Mixta intestinalis. Proteins placed by automatic annotation (unreviewed entries).

Sub-pathway: dUMP from dCTP (dUTP route)
Step 1 of 2: dCTP deaminase (EC 3.5.4.13). Genes: dcd (C7M51_01893, A0A6P1PZW0)
  dCTP + H2O + H(+) = dUTP + NH4(+) [RHEA:22680]
Step 2 of 2: dUTP diphosphatase (EC 3.6.1.23). Genes: dut (C7M51_03405, A0A6P1Q4C0)
  dUTP + H2O = dUMP + diphosphate + H(+) [RHEA:10248]

Pathway: dUMP biosynthesis (pyrimidine metabolism) in Mixta intestinalis.
